Oxidative phosphorylation in Candidatus Nanopelagicus abundans

Class: Energy metabolism. Proteins placed by automatic annotation (unreviewed entries).

Member: cytochrome-c oxidase (EC 7.1.1.9). Genes: B1sIIB91_02510 (A0A249L422)
  4 Fe(II)-[cytochrome c] + O2 + 8 H(+)(in) = 4 Fe(III)-[cytochrome c] + 2 H2O + 4 H(+)(out) [RHEA:11436]
